Pathway: Fructose and mannose metabolism - Ignisphaera aggregans
KEGG pathway iag00051
Organism: Ignisphaera aggregans (Prokaryotes > Archaea > Thermoproteota > Ignisphaera)
Derived from the reference map by orthology, which does not show that the pathway is active here.
Class: Metabolism > Carbohydrate metabolism

## GDP-Man biosynthesis, Fru-6P => GDP-Man (module M01000, complete in this genome)
(1) D-Fructose 6-phosphate <=> D-Mannose 6-phosphate. D-Mannose 6-phosphate <=> D-Fructose 6-phosphate (R00772, EC 5.3.1.8). Catalysed by glucose/mannose-6-phosphate isomerase: Igag_1540.
(2) D-Mannose 6-phosphate <=> D-Mannose 1-phosphate (R01818, EC 5.4.2.8). Catalysed by phosphomannomutase / phosphoglucomutase: Igag_1229.
(3) D-Mannose 1-phosphate => GDP-mannose. GTP + D-Mannose 1-phosphate <=> Diphosphate + GDP-mannose (R00885, EC 2.7.7.13). Catalysed by mannose-1-phosphate guanylyltransferase: Igag_0384.

## Further reactions
D-Fructose => D-Fructose 6-phosphate. ATP + D-Fructose <=> ADP + D-Fructose 6-phosphate (R00760, EC 2.7.1.4). Catalysed by fructokinase: Igag_0347.
D-Fructose 1,6-bisphosphate => D-Fructose 6-phosphate. D-Fructose 1,6-bisphosphate + H2O <=> D-Fructose 6-phosphate + Orthophosphate (R00762, EC 3.1.3.11). Catalysed by fructose 1,6-bisphosphate aldolase/phosphatase: fructose-bisphosphate aldolase (Igag_0116).
D-Fructose 1,6-bisphosphate <=> D-Glyceraldehyde 3-phosphate. D-Fructose 1,6-bisphosphate <=> Glycerone phosphate + D-Glyceraldehyde 3-phosphate (R01068, EC 4.1.2.13). Catalysed by fructose 1,6-bisphosphate aldolase/phosphatase: fructose-bisphosphate aldolase; fructose-bisphosphate aldolase, class I: Igag_0411.
D-Glyceraldehyde 3-phosphate <=> Glycerone phosphate (R01015, EC 5.3.1.1). Catalysed by triosephosphate isomerase (TIM): Igag_0117.
D-Fructose 1-phosphate <=> Glycerone phosphate + D-Glyceraldehyde (R02568, EC 4.1.2.13). Catalysed by fructose 1,6-bisphosphate aldolase/phosphatase: fructose-bisphosphate aldolase; fructose-bisphosphate aldolase, class I: Igag_0411.
L-Rhamnulose => L-Rhamnulose 1-phosphate. ATP + L-Rhamnulose <=> ADP + L-Rhamnulose 1-phosphate (R03014, EC 2.7.1.5). Catalysed by rhamnulokinase: Igag_1624.
alpha-D-Glucose <=> D-Fructose (R00878, EC 5.3.1.5). Catalysed by xylose isomerase: Igag_0943.
L-Fuculose 1-phosphate => (S)-Lactaldehyde + Glycerone phosphate. L-Fuculose 1-phosphate <=> Glycerone phosphate + (S)-Lactaldehyde (R02262, EC 4.1.2.17). Catalysed by L-fuculose-phosphate aldolase: Igag_1282, Igag_1569, Igag_1623.
D-Allose 6-phosphate <=> D-Allulose 6-phosphate (R09030, EC 5.3.1.6). Catalysed by ribose 5-phosphate isomerase B: Igag_1709.

## Modules complete in this genome
GDP-Man biosynthesis, Fru-6P => GDP-Man (M01000)
